One subsystem of EMBL GEMs Thalassobius maritimus DSM 28223, a genome-scale metabolic model of Thalassobius maritimus DSM 28223: 85 reactions and 49 genes.
The model file names no subsystems; reactions are grouped by the subsystem or pathway that their identifiers have in BiGG, VMH, KEGG or MetaCyc, so a group may be only a fragment of its pathway.

- AMP + ATP <-> 2 ADP in the cytosol. Adenylate kinase (EC 2.7.4.3), encoded by WP_072791814.1.
- AMP + GTP <-> ADP + GDP in the cytosol. Adentylate kinase (GTP) (EC 2.7.4.4), encoded by WP_072791814.1.
- ADPribose + H2O -> AMP + 2 H+ + Alpha-D-Ribose 5-phosphate in the cytosol. ADPribose diphosphatase (EC 3.6.1.13), encoded by WP_072789603.1 or WP_072792518.1 or WP_072794182.1.
- AMP + H2O -> Adenine + Alpha-D-Ribose 5-phosphate in the cytosol. AMP nucleosidase (EC 3.2.2.4), encoded by WP_072793481.1.
- Adenine + H+ + H2O -> Hypoxanthine + Ammonium in the cytosol. Adenine deaminase (EC 3.5.4.2), encoded by WP_072793480.1.
- H2O + Hypoxanthine + NAD+ -> H+ + NADH + Xanthine in the cytosol. Hypoxanthine dehydrogenase (EC 1.17.1.4), encoded by WP_072791566.1 or (WP_072793828.1 and WP_072793829.1).
- Phosphate + Xanthosine <-> Alpha-D-Ribose 1-phosphate + Xanthine in the cytosol. Purine-nucleoside phosphorylase (Xanthosine) (EC 2.4.2.1), encoded by WP_072793199.1.
- Adenosine + Phosphate <-> Adenine + Alpha-D-Ribose 1-phosphate in the cytosol. Purine-nucleoside phosphorylase (Adenosine) (EC 2.4.2.1), encoded by WP_072793199.1.
- Adenine + 5-Phospho-alpha-D-ribose 1-diphosphate -> AMP + Diphosphate in the cytosol. Adenine phosphoribosyltransferase (EC 2.4.2.8), encoded by WP_072793963.1.
- Deoxyadenosine + Phosphate <-> 2-Deoxy-D-ribose 1-phosphate + Adenine in the cytosol. Purine-nucleoside phosphorylase (Deoxyadenosine) (EC 2.4.2.1), encoded by WP_072793199.1.
- Deoxyuridine + Phosphate <-> 2-Deoxy-D-ribose 1-phosphate + Uracil in the cytosol. Deoxyuridine phosphorylase (EC 2.4.2.4), encoded by WP_072793199.1 or WP_072793676.1.
- Deoxyguanosine + Phosphate <-> 2-Deoxy-D-ribose 1-phosphate + Guanine in the cytosol. Purine-nucleoside phosphorylase (Deoxyguanosine) (EC 2.4.2.4), encoded by WP_072793199.1.
- Deoxyinosine + Phosphate <-> 2-Deoxy-D-ribose 1-phosphate + Hypoxanthine in the cytosol. Purine-nucleoside phosphorylase (Deoxyinosine) (EC 2.4.2.4), encoded by WP_072793199.1.
- Phosphate + Thymidine <-> 2-Deoxy-D-ribose 1-phosphate + Thymine in the cytosol. Thymidine phosphorylase (EC 2.4.2.4), encoded by WP_072793676.1.
- Hypoxanthine + 5-Phospho-alpha-D-ribose 1-diphosphate -> IMP + Diphosphate in the cytosol. Hypoxanthine phosphoribosyltransferase (Hypoxanthine) (EC 2.4.2.8), encoded by WP_072790224.1 or WP_072791615.1.
- Inosine + Phosphate <-> Hypoxanthine + Alpha-D-Ribose 1-phosphate in the cytosol. Purine-nucleoside phosphorylase (Inosine) (EC 2.4.2.15), encoded by WP_072793199.1.
- Guanosine + Phosphate <-> Guanine + Alpha-D-Ribose 1-phosphate in the cytosol. Purine-nucleoside phosphorylase (Guanosine) (EC 2.4.2.15), encoded by WP_072793199.1.
- Guanine + H+ + H2O -> Ammonium + Xanthine in the cytosol. Guanine deaminase (EC 3.5.4.3), encoded by WP_072790761.1.
- H2O + NAD+ + Xanthine -> H+ + NADH + Urate in the cytosol. Xanthine dehydrogenase (EC 1.17.1.4), encoded by WP_072791566.1 or (WP_072793828.1 and WP_072793829.1).
- 5-Phospho-alpha-D-ribose 1-diphosphate + Xanthine -> Diphosphate + Xanthosine 5'-phosphate in the cytosol. Xanthine phosphoribosyltransferase (EC 2.4.2.8), encoded by WP_072790224.1.
- H2O + Xanthosine 5'-phosphate -> Phosphate + Xanthosine in the cytosol. 5'-nucleotidase (XMP) (EC 3.1.3.5), encoded by WP_072793094.1.
- H2O + Xanthosine -> D-Ribose + Xanthine in the cytosol. Xanthosine hydrolase (EC 3.2.2.1), encoded by WP_072789829.1 or WP_072790999.1.
- Guanine + 5-Phospho-alpha-D-ribose 1-diphosphate -> GMP + Diphosphate in the cytosol. Guanine phosphoribosyltransferase (EC 2.4.2.8), encoded by WP_072790224.1 or WP_072791615.1.
- ATP + GMP <-> ADP + GDP in the cytosol. Guanylate kinase (GMP:ATP) (EC 2.7.4.8), encoded by WP_072789762.1.
- GMP + H2O -> Guanosine + Phosphate in the cytosol. 5'-nucleotidase (GMP) (EC 3.1.3.5), encoded by WP_072793094.1.
- 5-Phospho-alpha-D-ribose 1-diphosphate + Uracil -> Diphosphate + UMP in the cytosol. Uracil phosphoribosyltransferase (EC 2.4.2.9), encoded by WP_072793674.1.
- H2O + UMP -> Phosphate + Uridine in the cytosol. 5'-nucleotidase (UMP) (EC 3.1.3.5), encoded by WP_072791121.1 or WP_072793094.1.
- ATP + UMP <-> ADP + UDP in the cytosol. UMP kinase (EC 2.7.4.4), encoded by WP_072791059.1 or WP_072791604.1.
- ATP + H+ + H2O -> ITP + Ammonium in the cytosol. ATP amine hydrolysis (spontaneous) (EC 3.5.4.18), spontaneous (no gene).
- AMP + ITP <-> ADP + IDP in the cytosol. Adentylate kinase (ITP), encoded by WP_072791814.1.
- H2O + ITP -> H+ + IDP + Phosphate in the cytosol. Nucleoside-triphosphatase (ITP) (EC 3.6.1.5), encoded by WP_072793093.1.
- H2O + ITP -> H+ + IMP + Diphosphate in the cytosol. Nucleoside triphosphate pyrophosphorylase (itp) (EC 3.6.1.8), encoded by WP_072792530.1.
- Cytosine + H+ + H2O -> Ammonium + Uracil in the cytosol. Cytosine deaminase (EC 3.5.4.1), encoded by WP_072790806.1.
- ATP + CMP <-> ADP + CDP in the cytosol. Cytidylate kinase (CMP) (EC 2.7.4.25), encoded by WP_072791059.1.
- ATP + CDP <-> ADP + CTP in the cytosol. Nucleoside-diphosphate kinase (ATP:CDP) (EC 2.7.4.6), encoded by WP_028956410.1 or WP_072791814.1.
- CTP + H2O -> CDP + H+ + Phosphate in the cytosol. Nucleoside-triphosphatase (CTP) (EC 3.6.1.5), encoded by WP_072793093.1.
- CDP + Reduced thioredoxin -> DCDP + H2O + Oxidized thioredoxin in the cytosol. Ribonucleoside-diphosphate reductase (CDP) (EC 1.17.4.1), encoded by WP_072791420.1 or WP_072792552.1 or WP_072793401.1 or WP_084604652.1.
- ATP + DCMP <-> ADP + DCDP in the cytosol. Cytidylate kinase (dCMP) (EC 2.7.4.25), encoded by WP_072791059.1.
- ATP + DCDP <-> ADP + DCTP in the cytosol. Nucleoside-diphosphate kinase (ATP:dCDP) (EC 2.7.4.6), encoded by WP_028956410.1 or WP_072791814.1.
- DCTP + H2O -> DCMP + H+ + Diphosphate in the cytosol. Nucleoside triphosphate pyrophosphorylase (dctp) (EC 3.6.1.65), encoded by WP_072789823.1 or WP_072792494.1 or WP_072794182.1.
- DCMP + H2O -> Deoxycytidine + Phosphate in the cytosol. 5'-nucleotidase (dCMP) (EC 3.1.3.89), encoded by WP_072793094.1.
- Deoxycytidine + H+ + H2O -> Deoxyuridine + Ammonium in the cytosol. Deoxycytidine deaminase (EC 3.5.4.5), encoded by WP_072793677.1.
- ATP + Deoxyuridine -> ADP + DUMP + H+ in the cytosol. Deoxyuridine kinase (ATP:Deoxyuridine) (EC 2.7.1.21), encoded by WP_072791388.1.
- DUMP + H2O -> Deoxyuridine + Phosphate in the cytosol. 5'-nucleotidase (dUMP) (EC 3.1.3.89), encoded by WP_072791121.1 or WP_072793094.1.
- DUMP + 5,10-Methylenetetrahydrofolate -> 7,8-Dihydrofolate + DTMP in the cytosol. Thymidylate synthase (EC 2.1.1.45), encoded by WP_072793739.1.
- ATP + DTMP <-> ADP + DTDP in the cytosol. DTMP kinase (EC 2.7.4.9), encoded by WP_072791707.1.
- ATP + DTDP <-> ADP + DTTP in the cytosol. Nucleoside-diphosphate kinase (ATP:dTDP) (EC 2.7.4.6), encoded by WP_028956410.1 or WP_072791814.1.
- DTTP + H2O -> DTMP + H+ + Diphosphate in the cytosol. Nucleoside triphosphate pyrophosphorylase (dttp) (EC 3.6.1.19), encoded by WP_072789823.1.
- DTMP + H2O -> Phosphate + Thymidine in the cytosol. 5'-nucleotidase (dTMP) (EC 3.1.3.89), encoded by WP_072791121.1 or WP_072793094.1.
- ATP + Thymidine -> ADP + DTMP + H+ in the cytosol. Thymidine kinase (ATP:thymidine) (EC 2.7.1.21), encoded by WP_072791388.1.
- ATP + DUMP <-> ADP + DUDP in the cytosol. Uridylate kinase (dUMP) (EC 2.7.4.9), encoded by WP_072791604.1.
- ATP + DUDP <-> ADP + DUTP in the cytosol. Nucleoside-diphosphate kinase (ATP:dUDP) (EC 2.7.4.6), encoded by WP_028956410.1 or WP_072791814.1.
- DUTP + H2O -> DUMP + H+ + Diphosphate in the cytosol. DUTP diphosphatase (EC 3.6.1.23), encoded by WP_072793301.1.
- CTP + H2O -> CMP + H+ + Diphosphate in the cytosol. Nucleoside triphosphate pyrophosphorylase (ctp) (EC 3.6.1.8), encoded by WP_072789823.1 or WP_072792494.1 or WP_072794182.1.
- 2 GTP -> 2 Diphosphate + Cyclic diguanosine monophosphate in the cytosol. Diguanylate cyclase, encoded by WP_072789340.1 or WP_072789758.1 or WP_072790612.1 or WP_072793169.1 or WP_072793702.1 or WP_072793748.1 or WP_072793996.1.
- GTP + H+ + H2O -> Ammonium + XTP in the cytosol. GTP amine hydrolysis (spontaneous), spontaneous (no gene).
- H2O + XTP -> H+ + Diphosphate + Xanthosine 5'-phosphate in the cytosol. Nucleoside triphosphate pyrophosphorylase (xtp) (EC 3.6.1.66), encoded by WP_072792530.1.
- H2O + 5-Phosphoguanylyl(3->5)guanosine -> 2 GMP + H+ in the cytosol. Linear diguanylate phosphodiesterase, no gene assigned.
- ATP + GDP <-> ADP + GTP in the cytosol. Nucleoside-diphosphate kinase (ATP:GDP) (EC 2.7.4.6), encoded by WP_028956410.1 or WP_072791814.1.
- ATP + UDP <-> ADP + UTP in the cytosol. Nucleoside-diphosphate kinase (ATP:UDP) (EC 2.7.4.6), encoded by WP_028956410.1 or WP_072791814.1.
- H2O + UTP -> H+ + Diphosphate + UMP in the cytosol. Nucleoside triphosphate pyrophosphorylase (utp) (EC 3.6.1.8), encoded by WP_072789823.1.
- UTP + Flavodoxin (reduced) - obsolete -> DUTP + H2O + Flavodoxin (oxidized) - obsolete in the cytosol. Ribonucleoside-triphosphate reductase (UTP) (flavodoxin), no gene assigned.
- ATP + H+ + Nicotinate D-ribonucleotide <-> Deamino-NAD+ + Diphosphate in the cytosol. Nicotinate-nucleotide adenylyltransferase (EC 2.7.7.18), encoded by WP_072791752.1 or WP_072794182.1.
- CMP + H2O -> Cytidine + Phosphate in the cytosol. 5'-nucleotidase (CMP) (EC 3.1.3.91), encoded by WP_072793094.1.
- Cytidine + H+ + H2O -> Ammonium + Uridine in the cytosol. Cytidine deaminase (EC 3.5.4.5), encoded by WP_072793677.1.
- AMP + H2O -> Adenosine + Phosphate in the cytosol. 5'-nucleotidase (AMP) (EC 3.1.3.5), encoded by WP_072793094.1.
- Adenosine + H+ + H2O -> Inosine + Ammonium in the cytosol. Adenosine deaminase (EC 3.5.4.4), encoded by WP_072793675.1.
- H2O + Inosine -> Hypoxanthine + D-Ribose in the cytosol. Inosine hydrolase (EC 3.2.2.8), encoded by WP_072789829.1 or WP_072790999.1.
- Adenosine + ATP -> ADP + AMP + H+ in the cytosol. Adenosine kinase (EC 2.7.1.74), encoded by WP_072791814.1.
- GTP + H2O -> GDP + H+ + Phosphate in the cytosol. Nucleoside-triphosphatase (GTP) (EC 3.6.5.6), encoded by WP_072793093.1.
- GTP + H2O -> GMP + H+ + Diphosphate in the cytosol. Nucleoside triphosphate pyrophosphorylase (gtp) (EC 3.6.1.8), encoded by WP_072789823.1 or WP_072792494.1 or WP_072792518.1.
- ATP + H2O -> AMP + H+ + Diphosphate in the cytosol. Nucleoside triphosphate pyrophosphorylase (atp) (EC 3.6.1.8), encoded by WP_072789823.1.
- ADP + Reduced thioredoxin -> DADP + H2O + Oxidized thioredoxin in the cytosol. Ribonucleoside-diphosphate reductase (ADP) (EC 1.17.4.1), encoded by WP_072791420.1 or WP_072792552.1 or WP_072793401.1 or WP_084604652.1.
- ATP + DAMP <-> ADP + DADP in the cytosol. Deoxyadenylate kinase (EC 2.7.4.3), encoded by WP_072791814.1 or WP_072792515.1.
- ATP + DADP <-> ADP + DATP in the cytosol. Nucleoside-diphosphate kinase (ATP:dADP) (EC 2.7.4.6), encoded by WP_028956410.1 or WP_072791814.1.
- DATP + H2O -> DAMP + H+ + Diphosphate in the cytosol. Nucleoside triphosphate pyrophosphorylase (datp) (EC 3.6.1.19), encoded by WP_072789823.1.
- DAMP + H2O -> Deoxyadenosine + Phosphate in the cytosol. 5'-nucleotidase (dAMP) (EC 3.1.3.89), encoded by WP_072793094.1.
- Deoxyadenosine + H+ + H2O -> Deoxyinosine + Ammonium in the cytosol. Deoxyadenosine deaminase (EC 3.5.4.4), encoded by WP_072793675.1.
- GDP + Reduced thioredoxin -> DGDP + H2O + Oxidized thioredoxin in the cytosol. Ribonucleoside-diphosphate reductase (GDP) (EC 1.17.4.1), encoded by WP_072791420.1 or WP_072792552.1 or WP_072793401.1 or WP_084604652.1.
- ATP + DGMP <-> ADP + DGDP in the cytosol. Deoxyguanylate kinase (dGMP:ATP) (EC 2.7.4.8), encoded by WP_072789762.1.
- ATP + DGDP <-> ADP + DGTP in the cytosol. Nucleoside-diphosphate kinase (ATP:dGDP) (EC 2.7.4.6), encoded by WP_028956410.1 or WP_072791814.1.
- DGTP + H2O -> DGMP + H+ + Diphosphate in the cytosol. Nucleoside triphosphate pyrophosphorylase (dgtp) (EC 3.6.1.19), encoded by WP_072789823.1 or WP_072792494.1 or WP_072792518.1.
- DGMP + H2O -> Deoxyguanosine + Phosphate in the cytosol. 5'-nucleotidase (dGMP) (EC 3.1.3.89), encoded by WP_072793094.1.
- DGTP + H2O -> Deoxyguanosine + Inorganic triphosphate in the cytosol. Nucleoside triphosphate tripolyhydrolase (EC 3.1.5.1), encoded by WP_072789993.1.
- Reduced thioredoxin + UDP -> DUDP + H2O + Oxidized thioredoxin in the cytosol. Ribonucleoside-diphosphate reductase (UDP) (EC 1.17.4.1), encoded by WP_072791420.1 or WP_072792552.1 or WP_072793401.1 or WP_084604652.1.

Genes: WP_072793675.1, WP_072793480.1, WP_072791814.1, WP_072789603.1, WP_072792518.1, WP_072794182.1, WP_072793963.1, WP_072793481.1, WP_072790806.1, WP_072793677.1, WP_072791059.1, WP_072792515.1, WP_072789762.1, WP_072789340.1, WP_072789758.1, WP_072790612.1, WP_072793169.1, WP_072793702.1, WP_072793748.1, WP_072793996.1, WP_072791707.1, WP_072791388.1, WP_072793199.1, WP_072793676.1, WP_072793301.1, WP_072790761.1, WP_072790224.1, WP_072791615.1, WP_072791566.1, WP_072793828.1, WP_072793829.1, WP_072789829.1, WP_072790999.1, WP_028956410.1, WP_072791752.1, WP_072791121.1, WP_072793094.1, WP_072793093.1, WP_072789823.1, WP_072792494.1, WP_072792530.1, WP_072789993.1, WP_072791420.1, WP_072792552.1, WP_072793401.1, WP_084604652.1, WP_072793739.1, WP_072791604.1, WP_072793674.1

Subsystem: Nucleotide Salvage Pathway